# Photosynthesis - Anabaena cylindrica
KEGG pathway acy00195
Organism: Anabaena cylindrica (Prokaryotes > Bacteria > Cyanobacteriota > Anabaena)
The steps and any description are KEGG's general ones. This genome's genes are matched to them by orthology.
Class: Metabolism > Energy metabolism

Photosynthesis in green plants and specialized bacteria is the process of utilizing light energy to synthesize organic compounds from carbon dioxide and water. It consists of the light dependent part (light reaction) and the light independent part (dark reaction, carbon fixation). The light reaction takes place in thylakoid, a membrane-bound compartment inside chloroplasts and cyanobacteria. The light energy is used by photosystems I and II to generate proton motive force and reducing power (NADPH or NADH). The proton motive force is used by ATP synthase to generate ATP, essentially in the same way as the mitochondrial respiratory chain. The supplies of ATP and NAD(P)H are then used to fix carbon dioxide.

[Reactions]
Plastoquinol + Oxidized plastocyanin => Plastoquinone + Reduced plastocyanin. Plastoquinol + 2 Oxidized plastocyanin + 2 H+ <=> Plastoquinone + 2 Reduced plastocyanin + 4 H+ (R03817, EC 7.1.1.6). Catalysed by cytochrome b6-f complex iron-sulfur subunit: Anacy_0767, Anacy_1498, Anacy_1090.
Plastoquinone + H2O => Plastoquinol + Oxygen. 2 H2O + 2 Plastoquinone + 4 hn <=> Oxygen + 2 Plastoquinol (R09503, EC 1.10.3.9). Catalysed by photosystem II P680 reaction center D1 protein: Anacy_4498, Anacy_2162, Anacy_0955, Anacy_1089, Anacy_5146; photosystem II P680 reaction center D2 protein: Anacy_2578, Anacy_3457.
Reduced plastocyanin + Oxidized ferredoxin => Oxidized plastocyanin + Reduced ferredoxin. Reduced plastocyanin + Oxidized ferredoxin + hn <=> Oxidized plastocyanin + Reduced ferredoxin (R09542, EC 1.97.1.12). Catalysed by photosystem I P700 chlorophyll a apoprotein A1: Anacy_4368; photosystem I P700 chlorophyll a apoprotein A2: Anacy_4369; photosystem I iron-sulfur center: Anacy_3192.

[Other genes on the map]
Anacy_5028: photosystem II chlorophyll-binding protein CP47 [K02704]
Anacy_2577: photosystem II 44 kDa subunit reaction center protein [K02705]
Anacy_1037: chlorophyll a/b binding light-harvesting protein [K02705]
Anacy_1041: Photosystem I reaction center subunit XI [K02705]
Anacy_1042: chlorophyll a/b binding light-harvesting protein [K02705]
Anacy_1982: Cytochrome b559 subunit alpha [K02707]
Anacy_1983: Cytochrome b559 subunit beta [K02708]
Anacy_2414: Photosystem II reaction center protein H [K02709]
Anacy_2873: Photosystem II reaction center protein I [K02710]
Anacy_1984: Photosystem II reaction center protein J [K02711]
Anacy_4314: Photosystem II reaction center protein K [K02712]
Anacy_4316: Photosystem II reaction center protein M [K02714]
Anacy_0125: photosystem II manganese-stabilizing protein PsbO [K02716]
Anacy_4490: photosystem II oxygen evolving complex protein PsbP [K02717]
Anacy_5027: Photosystem II reaction center protein T [K02718]
Anacy_4875: Photosystem II 12 kDa extrinsic protein [K02719]
Anacy_1862: Cytochrome c-550 [K02720]
Anacy_0402: Photosystem II reaction center X protein [K02722]
Anacy_2064: Photosystem II protein Y [K02723]
Anacy_4785: Photosystem II reaction center protein Z [K02724]
Anacy_2797: photosystem II protein Psb27 [K08902]
Anacy_1578: Photosystem II reaction center Psb28 protein [K08903]
Anacy_3993: photosystem I protein PsaD [K02692]
Anacy_1585: Photosystem I reaction center subunit IV [K02693]
Anacy_0557: photosystem I reaction center protein PsaF subunit III [K02694]
Anacy_0666: Photosystem I reaction center subunit PsaK [K02698]
Anacy_3399: photosystem I reaction center subunit PsaK [K02698]
Anacy_0559: Photosystem I reaction center subunit XI [K02699]
Anacy_3537: Photosystem I reaction center subunit XII [K02700]
Anacy_4821: photosystem one PsaX [K02702]
Anacy_0766: Apocytochrome f [K02634]
Anacy_0705: Cytochrome b6 [K02635]
Anacy_0704: Cytochrome b6-f complex subunit 4 [K02637]
Anacy_5331: Cytochrome b6-f complex subunit 5 [K02640]
Anacy_3354: cytochrome b6/f complex subunit PetL [K02642]
Anacy_0353: PetM of cytochrome b6f complex subunit 7 [K02643]
Anacy_2773: PetN family protein [K03689]
Anacy_1863: Plastocyanin [K02638]
Anacy_0367: ferredoxin (2Fe-2S) [K02639]
Anacy_0623: ferredoxin (2Fe-2S) [K02639]
Anacy_4298: ferredoxin (2Fe-2S) [K02639]
Anacy_2396: ferredoxin (2Fe-2S) [K02639]
Anacy_2226: ferredoxin (2Fe-2S) [K02639]
Anacy_2367: Ferredoxin--NADP(+) reductase [K02641; EC 1.18.1.2]
Anacy_0446: Cytochrome c6 [K08906]
Anacy_0445: Cytochrome c6 [K08906]
Anacy_1864: cytochrome c class I [K08906]
Anacy_2980: cytochrome c class I [K08906]
Anacy_0531: ATP synthase F1 subcomplex epsilon subunit [K02114]
Anacy_0532: ATP synthase F1 subcomplex beta subunit [K02112; EC 7.1.2.2, 7.2.2.1]
Anacy_1746: ATP synthase F1 subcomplex gamma subunit [K02115]
Anacy_1745: ATP synthase F1 subcomplex alpha subunit [K02111; EC 7.1.2.2, 7.2.2.1]
Anacy_1744: ATP synthase F1 subcomplex delta subunit [K02113]
Anacy_1742: ATP synthase F0 subcomplex B' subunit [K02109]
Anacy_1743: ATP synthase subunit b [K02109]
Anacy_1741: ATP synthase F0 subcomplex [K02110]
Anacy_1740: ATP synthase F0 subcomplex [K02108]

[Compounds on the reference map, across all species]
H2O; ATP; NADPH; NADP+; Oxygen; ADP; Orthophosphate; Manganese; H+; Plastoquinone; Plastoquinol

[Modules complete in this genome]
F-type ATPase, prokaryotes and chloroplasts (M00157)
Cytochrome b6f complex (M00162)
Photosystem II (M00161)
Photosystem I (M00163)

[Related pathways]
Photosynthesis - antenna proteins; Carbon fixation by Calvin cycle
